# Taurine and hypotaurine metabolism - Pseudomonas bubulae
KEGG pathway pbub00430
Organism: Pseudomonas bubulae (Prokaryotes > Bacteria > other Gammaproteobacteria > Pseudomonas)
The steps and any description are KEGG's general ones. This genome's genes are matched to them by orthology.
Only part of this genome's gene assignments is listed here.
Class: Metabolism > Metabolism of other amino acids

## Reactions
Acetyl-CoA <=> Acetyl phosphate. Acetyl-CoA + Orthophosphate <=> CoA + Acetyl phosphate (R00230, EC 2.3.1.8). Catalysed by phosphate acetyltransferase: pta (V6B39_22785).
L-Cysteate => Taurine. L-Cysteate <=> Taurine + CO2 (R01682, EC 4.1.1.15). Catalysed by glutamate decarboxylase: V6B39_07895.
Taurine => 5-L-Glutamyl-taurine. (5-L-Glutamyl)-peptide + Taurine <=> Peptide + 5-L-Glutamyl-taurine (R01687, EC 2.3.2.2). Catalysed by gamma-glutamyltranspeptidase / glutathione hydrolase: V6B39_22125.
3-Sulfino-L-alanine => Hypotaurine. 3-Sulfino-L-alanine <=> Hypotaurine + CO2 (R02466, EC 4.1.1.15). Catalysed by glutamate decarboxylase: V6B39_07895.
